S-adenosyl-L-methionine biosynthesis in Nostoc commune NIES-4072

Class: Amino-acid biosynthesis. Proteins placed by automatic annotation (unreviewed entries).

Sub-pathway: S-adenosyl-L-methionine from L-methionine
Step 1 of 1: methionine adenosyltransferase (EC 2.5.1.6). Genes: metK (NIES4072_57010, A0A2R5FUN1)
  L-methionine + ATP + H2O = S-adenosyl-L-methionine + phosphate + diphosphate [RHEA:21080]
